One subsystem of EMBL GEMs Virgibacillus necropolis LMG 19488, a genome-scale metabolic model of Virgibacillus necropolis LMG 19488: 29 reactions and 35 genes.
The model file names no subsystems; reactions are grouped by the subsystem or pathway that their identifiers have in BiGG, VMH, KEGG or MetaCyc, so a group may be only a fragment of its pathway.

1. Adenosylmethionine decarboxylase, EC 4.1.1.50
   S-Adenosyl-L-methionine + H+ -> S-Adenosylmethioninamine + CO2  (cytosol)
   Genes: WP_089531880.1

2. Spermidine synthase, EC 2.5.1.16
   S-Adenosylmethioninamine + Putrescine -> 5-Methylthioadenosine + H+ + Spermidine  (cytosol)
   Genes: WP_089530597.1 or WP_089531847.1

3. Methylthioadenosine nucleosidase, EC 3.2.2.9
   5-Methylthioadenosine + H2O -> 5-Methylthio-D-ribose + Adenine  (cytosol)
   Genes: WP_089532002.1

4. 5-methylthioribose kinase, EC 2.7.1.100
   5-Methylthio-D-ribose + ATP -> ADP + H+ + 5-Methylthio-5-deoxy-D-ribose 1-phosphate  (cytosol)

5. 5-methylthioribose-1-phosphate isomerase, EC 5.3.1.23
   5-Methylthio-5-deoxy-D-ribose 1-phosphate <-> 5-Methylthio-5-deoxy-D-ribulose 1-phosphate  (cytosol)
   Genes: WP_089533354.1

6. 5-Methylthio-5-deoxy-D-ribulose 1-phosphate dehydratase, EC 4.2.1.109
   5-Methylthio-5-deoxy-D-ribulose 1-phosphate -> H2O + 2,3-diketo-5-methylthio-1-phosphopentane  (cytosol)

7. 2,3-diketo-5-methylthio-1-phosphopentane degradation reaction
   H2O + O2 + 2,3-diketo-5-methylthio-1-phosphopentane -> Formate + 2 H+ + Phosphate + 2-keto-4-methylthiobutyrate  (cytosol)

8. 2-keto-4-methylthiobutyrate transamination, EC 2.6.1.5, 2.6.1.57
   L-Glutamate + 2-keto-4-methylthiobutyrate -> 2-Oxoglutarate + L-Methionine  (cytosol)
   Genes: WP_089530754.1

9. 4-aminobutyrate transaminase, EC 2.6.1.19
   4-Aminobutanoate + 2-Oxoglutarate -> L-Glutamate + Succinic semialdehyde  (cytosol)
   Genes: WP_089534408.1

10. N-acetylglutamate synthase, EC 2.3.1.1
   Acetyl-CoA + L-Glutamate -> N-Acetyl-L-glutamate + CoA + H+  (cytosol)

11. Glutamate 5-kinase, EC 2.7.2.11
   ATP + L-Glutamate -> ADP + L-Glutamate 5-phosphate  (cytosol)
   Genes: WP_089530154.1 or WP_089531269.1

12. Glutamate-5-semialdehyde dehydrogenase, EC 1.2.1.41
   L-Glutamate 5-phosphate + H+ + NADPH -> L-Glutamate 5-semialdehyde + NADP+ + Phosphate  (cytosol)
   Genes: WP_089531267.1

13. L-glutamate 5-semialdehyde dehydratase (spontaneous)
   L-Glutamate 5-semialdehyde -> 1-Pyrroline-5-carboxylate + H+ + H2O  (cytosol)
   Genes: none (spontaneous)

14. 1-pyrroline-5-carboxylate dehydrogenase, EC 1.5.1.12
   1-Pyrroline-5-carboxylate + 2 H2O + NAD+ -> L-Glutamate + H+ + NADH  (cytosol)
   Genes: WP_089531696.1 or WP_089533988.1

15. Pyrroline-5-carboxylate reductase, EC 1.5.1.2
   1-Pyrroline-5-carboxylate + 2 H+ + NADPH -> NADP+ + L-Proline  (cytosol)
   Genes: WP_089530351.1 or WP_089533672.1

16. Proline dehydrogenase, EC 1.5.99.8
   FAD + L-Proline -> 1-Pyrroline-5-carboxylate + FADH2 + H+  (cytosol)
   Genes: WP_089531379.1

17. Succinate-semialdehyde dehydrogenase (NAD), EC 1.2.1.24
   H2O + NAD+ + Succinic semialdehyde -> 2 H+ + NADH + Succinate  (cytosol)
   Genes: WP_089532924.1 or WP_089533316.1

18. Succinate-semialdehyde dehydrogenase (NADP), EC 1.2.1.79
   H2O + NADP+ + Succinic semialdehyde -> 2 H+ + NADPH + Succinate  (cytosol)
   Genes: WP_089532924.1 or WP_089533200.1 or WP_089533640.1

19. Ornithine transaminase, EC 2.6.1.13
   2-Oxoglutarate + Ornithine -> L-Glutamate + L-Glutamate 5-semialdehyde  (cytosol)
   Genes: WP_089533545.1

20. Putrescine Transaminase, EC 2.6.1.82
   2-Oxoglutarate + Putrescine -> 4-Aminobutanal + L-Glutamate  (cytosol)

21. Aminobutyraldehyde dehydrogenase, EC 1.2.1.3
   4-Aminobutanal + H2O + NAD+ -> 4-Aminobutanoate + 2 H+ + NADH  (cytosol)
   Genes: WP_089533093.1 or WP_089533186.1

22. Aminopeptidase (pro-gly)
   H2O + L-Prolinylglycine -> Glycine + L-Proline  (cytosol)
   Genes: WP_089532182.1

23. Carbamoyl-phosphate synthase (glutamine-hydrolysing), EC 6.3.5.5
   2 ATP + L-Glutamine + H2O + Bicarbonate -> 2 ADP + Carbamoyl phosphate + L-Glutamate + 2 H+ + Phosphate  (cytosol)
   Genes: WP_089532679.1 and WP_089532680.1

24. Ornithine carbamoyltransferase, EC 2.1.3.3
   Carbamoyl phosphate + Ornithine <-> L-Citrulline + H+ + Phosphate  (cytosol)
   Genes: WP_089530153.1

25. Argininosuccinate synthase, EC 6.3.4.5
   L-Aspartate + ATP + L-Citrulline -> AMP + N(omega)-(L-Arginino)succinate + H+ + Diphosphate  (cytosol)
   Genes: WP_089530152.1

26. Argininosuccinate lyase, EC 4.3.2.1
   N(omega)-(L-Arginino)succinate <-> L-Arginine + Fumarate  (cytosol)
   Genes: WP_089530151.1 or WP_089531055.1 or WP_089533092.1

27. Arginine decarboxylase, EC 4.1.1.19
   L-Arginine + H+ -> Agmatine + CO2  (cytosol)
   Genes: WP_089532746.1

28. Agmatinase, EC 3.5.3.11
   Agmatine + H2O -> Putrescine + Urea  (cytosol)
   Genes: WP_089530598.1 or WP_089530890.1

29. Ornithine cyclodeaminase, EC 4.3.1.12
   Ornithine -> Ammonium + L-Proline  (cytosol)
   Genes: WP_089531384.1 or WP_089531695.1

Subsystem: Arginine and proline metabolism